Nicotinate and nicotinamide metabolism - Shewanella dokdonensis
KEGG pathway sdk00760
Organism: Shewanella dokdonensis (Prokaryotes > Bacteria > other Gammaproteobacteria > Shewanella)
Genes are placed on KEGG's reference pathway by orthology. The organism may not use every step.
Class: Metabolism > Metabolism of cofactors and vitamins

[NAD biosynthesis, aspartate => quinolinate => NAD (module M00115, partly present)]
1. L-Aspartate => Iminoaspartate. L-Aspartate + Oxygen <=> Iminoaspartate + Hydrogen peroxide (R00481, EC 1.4.3.16). Catalysed by L-aspartate oxidase: nadB (KHX94_15110).
2. Iminoaspartate => Quinolinate. Reaction R04292. No gene is listed for this step.
3. Quinolinate => Nicotinate D-ribonucleotide. Nicotinate D-ribonucleotide + Diphosphate + CO2 <=> Quinolinate + 5-Phospho-alpha-D-ribose 1-diphosphate (R03348, EC 2.4.2.19). Catalysed by nicotinate-nucleotide pyrophosphorylase (carboxylating): nadC (KHX94_07290).
4. Nicotinate D-ribonucleotide <=> Deamino-NAD+. ATP + Nicotinate D-ribonucleotide <=> Diphosphate + Deamino-NAD+ (R03005, EC 2.7.7.18). Catalysed by nicotinate-nucleotide adenylyltransferase: nadD (KHX94_14615).
5. Deamino-NAD+ => NAD+. ATP + Deamino-NAD+ + Ammonia <=> AMP + Diphosphate + NAD+ (R00189, EC 6.3.1.5). Catalysed by NAD+ synthase: nadE (KHX94_00235).

[Further reactions]
Succinate semialdehyde => Succinate. Succinate semialdehyde + NAD+ + H2O <=> Succinate + NADH + H+ (R00713, EC 1.2.1.16). Catalysed by succinate-semialdehyde dehydrogenase / glutarate-semialdehyde dehydrogenase: gabD (KHX94_14460).
Succinate semialdehyde => Succinate. Succinate semialdehyde + NADP+ + H2O <=> Succinate + NADPH + H+ (R00714, EC 1.2.1.16, 1.2.1.79). Catalysed by succinate-semialdehyde dehydrogenase / glutarate-semialdehyde dehydrogenase: gabD.
Nicotinate D-ribonucleotide <=> Nicotinate. Nicotinate D-ribonucleotide + Diphosphate + ADP + Orthophosphate <=> Nicotinate + 5-Phospho-alpha-D-ribose 1-diphosphate + ATP + H2O + H+ (R01724, EC 6.3.4.21). Catalysed by nicotinate phosphoribosyltransferase: pncB (KHX94_11300).
Nicotinate D-ribonucleotide => Nicotinate D-ribonucleoside. Nicotinate D-ribonucleotide + H2O <=> Nicotinate D-ribonucleoside + Orthophosphate (R03346, EC 3.1.3.5). Catalysed by 5'-nucleotidase: KHX94_16350; 5'/3'-nucleotidase: surE (KHX94_15765).
Nicotinate D-ribonucleoside <=> Nicotinate. Nicotinate D-ribonucleoside + Orthophosphate <=> Nicotinate + alpha-D-Ribose 1-phosphate + H+ (R02295, EC 2.4.2.1). Catalysed by purine-nucleoside phosphorylase: deoD (KHX94_04430).
Deamino-NAD+ => Nicotinate D-ribonucleotide. Deamino-NAD+ + H2O <=> AMP + Nicotinate D-ribonucleotide (R03004, EC 3.6.1.9). Catalysed by nucleoside triphosphate diphosphatase: mazG (KHX94_15730).
Nicotinamide => Nicotinate. Nicotinamide + H2O <=> Nicotinate + Ammonia (R01268, EC 3.5.1.19). Catalysed by nicotinamidase/pyrazinamidase: KHX94_11295.
NAD+ => Nicotinamide D-ribonucleotide. NAD+ + H2O <=> AMP + Nicotinamide D-ribonucleotide (R00103, EC 3.6.1.9). Catalysed by nucleoside triphosphate diphosphatase: mazG.
Nicotinamide D-ribonucleotide <=> NAD+. ATP + Nicotinamide D-ribonucleotide <=> Diphosphate + NAD+ (R00137, EC 2.7.7.18). Catalysed by nicotinate-nucleotide adenylyltransferase: nadD.
NAD+ => NADP+. ATP + NAD+ <=> ADP + NADP+ (R00104, EC 2.7.1.23). Catalysed by NAD+ kinase: nadK (KHX94_03690).
NAD+ => Nicotinamide. NAD+ + Histone N6-acetyl-L-lysine + H2O <=> Nicotinamide + Histone-L-lysine + O-Acetyl-ADP-ribose + H+ (R10633, EC 2.3.1.286). Catalysed by NAD-dependent protein deacetylase/lipoamidase: cobB (KHX94_01755).
NAD+ => Nicotinamide. NAD+ + Protein N6-acetyl-L-lysine + H2O <=> Nicotinamide + Protein lysine + O-Acetyl-ADP-ribose + H+ (R10634, EC 2.3.1.286). Catalysed by NAD-dependent protein deacetylase/lipoamidase: cobB.
NAD+ <=> NADP+. NADPH + NAD+ + H+ <=> NADP+ + NADH + H+ (R13176, EC 7.1.1.1). Catalysed by proton-translocating NAD(P)+ transhydrogenase subunit alpha: KHX94_05285; proton-translocating NAD(P)+ transhydrogenase subunit beta: pntB (KHX94_05290).
Nicotinamide D-ribonucleotide => Nicotinate D-ribonucleotide. Nicotinamide D-ribonucleotide + H2O <=> Nicotinate D-ribonucleotide + Ammonia (R02322, EC 3.5.1.42). Catalysed by nicotinamide-nucleotide amidase: KHX94_10315.
Nicotinamide D-ribonucleotide => Nicotinamide-beta-riboside. Nicotinamide D-ribonucleotide + H2O <=> Nicotinamide-beta-riboside + Orthophosphate (R02323, EC 3.1.3.5). Catalysed by 5'-nucleotidase: KHX94_16350; 5'/3'-nucleotidase: surE.
Nicotinamide-beta-riboside <=> Nicotinamide. Nicotinamide-beta-riboside + Orthophosphate <=> Nicotinamide + alpha-D-Ribose 1-phosphate (R02294, EC 2.4.2.1). Catalysed by purine-nucleoside phosphorylase: deoD.
